Coenzyme A biosynthesis in Flavobacterium supellecticarium

Class: Cofactor biosynthesis. Proteins placed by automatic annotation (unreviewed entries).

Sub-pathway: CoA from (R)-pantothenate
Step 1 of 5: pantothenate kinase (EC 2.7.1.33). Genes: coaX (E6C50_04985, A0A4S3ZYU1)
  (R)-pantothenate + ATP = (R)-4'-phosphopantothenate + ADP + H(+) [RHEA:16373]
Step 3 of 5: phosphopantothenoylcysteine decarboxylase (EC 4.1.1.36); phosphopantothenate--cysteine ligase (CTP) (EC 6.3.2.5). Genes: coaBC (E6C50_07255, A0A4S3ZZV5)
  N-[(R)-4-phosphopantothenoyl]-L-cysteine + H(+) = (R)-4'-phosphopantetheine + CO2 [RHEA:16793]
  (R)-4'-phosphopantothenate + L-cysteine + CTP = N-[(R)-4-phosphopantothenoyl]-L-cysteine + CMP + diphosphate + H(+) [RHEA:19397]
Step 4 of 5: pantetheine-phosphate adenylyltransferase (EC 2.7.7.3). Genes: coaD (E6C50_03900, A0A4S4A5Y3)
  (R)-4'-phosphopantetheine + ATP + H(+) = 3'-dephospho-CoA + diphosphate [RHEA:19801]
Step 5 of 5: dephospho-CoA kinase (EC 2.7.1.24). Genes: coaE (E6C50_07285, A0A4S4A0Y3)
  3'-dephospho-CoA + ATP = ADP + CoA + H(+) [RHEA:18245]
